Kalax.0114s0052 targets (part 1 of 6)
Kalanchoe marnieriana, PlantRegMap

Method: promoter scan with the factor's binding motif, no further support

Genes with the motif in their promoter (9955):
Kalax.0703s0007, Kalax.0049s0076, Kalax.0580s0006, Kalax.0423s0025, Kalax.0193s0057, Kalax.0662s0017, Kalax.0233s0009, Kalax.0408s0036, Kalax.0431s0009, Kalax.0019s0078, Kalax.0229s0049, Kalax.0274s0006, Kalax.0245s0042, Kalax.0014s0058, Kalax.0377s0023, Kalax.0222s0013, Kalax.0313s0012, Kalax.0881s0010, Kalax.0075s0002, Kalax.0547s0017, Kalax.0006s0200, Kalax.0273s0047, Kalax.0810s0026, Kalax.0389s0003, Kalax.0223s0042,
Kalax.0221s0013, Kalax.0109s0080, Kalax.0268s0010, Kalax.0308s0035, Kalax.0004s0315, Kalax.1361s0001, Kalax.2064s0001, Kalax.0559s0013, Kalax.0131s0080, Kalax.0258s0041, Kalax.0361s0010, Kalax.0873s0003, Kalax.1426s0003, Kalax.0153s0008, Kalax.0452s0012, Kalax.0235s0030, Kalax.1350s0003, Kalax.0048s0032, Kalax.0267s0052, Kalax.0472s0023, Kalax.2321s0001, Kalax.0051s0094, Kalax.0057s0081, Kalax.0088s0044, Kalax.0060s0059,
Kalax.0027s0118, Kalax.1296s0006, Kalax.0538s0007, Kalax.0132s0058, Kalax.0010s0013, Kalax.0013s0166, Kalax.0762s0012, Kalax.0103s0043, Kalax.1541s0001, Kalax.0531s0026, Kalax.0014s0010, Kalax.0066s0012, Kalax.0245s0023, Kalax.0459s0016, Kalax.0717s0012, Kalax.0079s0024, Kalax.0270s0037, Kalax.0069s0060, Kalax.0273s0009, Kalax.0186s0058, Kalax.0458s0013, Kalax.0605s0031, Kalax.0163s0027, Kalax.0425s0033, Kalax.0048s0065,
Kalax.1575s0001, Kalax.0649s0002, Kalax.0421s0002, Kalax.0006s0096, Kalax.1261s0001, Kalax.0360s0047, Kalax.0002s0290, Kalax.0300s0038, Kalax.0017s0211, Kalax.0028s0198, Kalax.0610s0006, Kalax.0907s0008, Kalax.0931s0001, Kalax.0177s0004, Kalax.0037s0057, Kalax.0016s0094, Kalax.0014s0078, Kalax.0041s0117, Kalax.1417s0001, Kalax.0027s0088, Kalax.0276s0042, Kalax.0164s0037, Kalax.1528s0003, Kalax.0005s0050, Kalax.0057s0086,
Kalax.0132s0076, Kalax.1268s0001, Kalax.0301s0035, Kalax.0007s0140, Kalax.0367s0015, Kalax.0286s0018, Kalax.0024s0177, Kalax.0010s0153, Kalax.0031s0070, Kalax.1097s0002, Kalax.0132s0027, Kalax.0015s0123, Kalax.0940s0018, Kalax.0127s0032, Kalax.0541s0017, Kalax.0037s0030, Kalax.0006s0001, Kalax.0006s0015, Kalax.1015s0006, Kalax.0332s0027, Kalax.0033s0111, Kalax.0176s0045, Kalax.0502s0015, Kalax.0805s0019, Kalax.0029s0168,
Kalax.0577s0002, Kalax.0864s0012, Kalax.0082s0006, Kalax.0243s0027, Kalax.0590s0012, Kalax.0381s0017, Kalax.0302s0004, Kalax.0061s0143, Kalax.0332s0006, Kalax.0679s0002, Kalax.1016s0001, Kalax.0182s0050, Kalax.0065s0038, Kalax.0116s0011, Kalax.0412s0004, Kalax.0136s0124, Kalax.0024s0027, Kalax.1403s0001, Kalax.0006s0193, Kalax.0439s0015, Kalax.0058s0098, Kalax.0034s0078, Kalax.0143s0004, Kalax.0033s0057, Kalax.0276s0033,
Kalax.0147s0003, Kalax.0787s0013, Kalax.0788s0009, Kalax.0010s0081, Kalax.0076s0047, Kalax.0003s0269, Kalax.0327s0037, Kalax.0414s0020, Kalax.1733s0001, Kalax.0515s0013, Kalax.0062s0036, Kalax.0518s0018, Kalax.0729s0009, Kalax.0023s0065, Kalax.0421s0050, Kalax.0042s0105, Kalax.0733s0007, Kalax.0011s0131, Kalax.0001s0092, Kalax.0253s0006, Kalax.0613s0006, Kalax.0076s0059, Kalax.0619s0005, Kalax.0030s0119, Kalax.0024s0028,
Kalax.0026s0023, Kalax.0124s0004, Kalax.0753s0013, Kalax.0328s0002, Kalax.0308s0016, Kalax.0231s0045, Kalax.0900s0002, Kalax.0109s0058, Kalax.0024s0120, Kalax.0077s0032, Kalax.0012s0011, Kalax.0042s0070, Kalax.0041s0068, Kalax.0195s0006, Kalax.0062s0074, Kalax.0064s0090, Kalax.0458s0028, Kalax.0222s0018, Kalax.0280s0006, Kalax.1246s0003, Kalax.1576s0003, Kalax.0205s0051, Kalax.0993s0008, Kalax.0151s0011, Kalax.0025s0081,
Kalax.1044s0009, Kalax.0033s0068, Kalax.0010s0228, Kalax.1290s0007, Kalax.0525s0009, Kalax.0888s0002, Kalax.0330s0013, Kalax.0009s0237, Kalax.0377s0043, Kalax.0153s0039, Kalax.0042s0023, Kalax.0445s0033, Kalax.0730s0012, Kalax.0544s0045, Kalax.0353s0006, Kalax.0604s0014, Kalax.0229s0047, Kalax.0005s0149, Kalax.1385s0005, Kalax.0012s0096, Kalax.0365s0019, Kalax.0017s0177, Kalax.0019s0077, Kalax.0185s0055, Kalax.1428s0005,
Kalax.0317s0025, Kalax.0284s0049, Kalax.0362s0037, Kalax.0042s0014, Kalax.1027s0006, Kalax.0326s0031, Kalax.0017s0064, Kalax.0341s0008, Kalax.0412s0007, Kalax.0094s0060, Kalax.0466s0010, Kalax.0009s0067, Kalax.0168s0061, Kalax.0701s0011, Kalax.0075s0040, Kalax.1389s0004, Kalax.0010s0206, Kalax.0630s0002, Kalax.0396s0021, Kalax.0111s0003, Kalax.0226s0037, Kalax.0063s0012, Kalax.0138s0009, Kalax.1783s0010, Kalax.1032s0005,
Kalax.0103s0072, Kalax.2636s0001, Kalax.0405s0021, Kalax.0371s0044, Kalax.0808s0007, Kalax.0028s0067, Kalax.0368s0030, Kalax.0127s0035, Kalax.0573s0004, Kalax.0489s0012, Kalax.0188s0024, Kalax.0428s0019, Kalax.1871s0002, Kalax.0387s0032, Kalax.0246s0008, Kalax.0075s0021, Kalax.0555s0024, Kalax.0156s0073, Kalax.0217s0010, Kalax.0374s0027, Kalax.0036s0011, Kalax.0607s0006, Kalax.0179s0046, Kalax.0455s0008, Kalax.0116s0022,
Kalax.0689s0005, Kalax.0974s0002, Kalax.0012s0097, Kalax.0953s0005, Kalax.1071s0004, Kalax.0209s0047, Kalax.0006s0146, Kalax.0204s0086, Kalax.0308s0025, Kalax.0615s0012, Kalax.0033s0021, Kalax.1223s0002, Kalax.0059s0081, Kalax.0056s0102, Kalax.0278s0005, Kalax.0904s0003, Kalax.0065s0026, Kalax.0019s0122, Kalax.1072s0002, Kalax.0196s0027, Kalax.0464s0039, Kalax.0003s0226, Kalax.0024s0014, Kalax.0026s0117, Kalax.0009s0093,
Kalax.1447s0001, Kalax.0010s0056, Kalax.1843s0001, Kalax.0330s0004, Kalax.0619s0013, Kalax.0019s0148, Kalax.0175s0035, Kalax.0129s0006, Kalax.0111s0068, Kalax.0093s0033, Kalax.0452s0019, Kalax.0399s0019, Kalax.0797s0004, Kalax.0041s0083, Kalax.0048s0109, Kalax.0136s0116, Kalax.0231s0054, Kalax.0857s0005, Kalax.1062s0008, Kalax.0098s0064, Kalax.0003s0206, Kalax.0001s0029, Kalax.0242s0024, Kalax.0673s0001, Kalax.0049s0072,
Kalax.0004s0327, Kalax.0017s0009, Kalax.0769s0001, Kalax.0194s0038, Kalax.0583s0003, Kalax.0102s0031, Kalax.0758s0003, Kalax.0300s0018, Kalax.0049s0102, Kalax.0161s0054, Kalax.1731s0002, Kalax.0061s0003, Kalax.0136s0123, Kalax.1502s0001, Kalax.0008s0232, Kalax.0010s0107, Kalax.1267s0005, Kalax.0086s0082, Kalax.0431s0022, Kalax.0556s0019, Kalax.0500s0009, Kalax.0022s0124, Kalax.0323s0027, Kalax.0421s0023, Kalax.0067s0067,
Kalax.0256s0009, Kalax.0102s0071, Kalax.0477s0015, Kalax.0300s0030, Kalax.1103s0001, Kalax.0073s0073, Kalax.0078s0077, Kalax.1009s0006, Kalax.1128s0004, Kalax.0660s0017, Kalax.0048s0119, Kalax.0010s0066, Kalax.0661s0022, Kalax.1058s0009, Kalax.0733s0022, Kalax.0138s0040, Kalax.0052s0089, Kalax.0020s0210, Kalax.0394s0045, Kalax.0218s0030, Kalax.0184s0038, Kalax.1264s0002, Kalax.0006s0221, Kalax.0035s0130, Kalax.0038s0127,
Kalax.0213s0024, Kalax.0498s0020, Kalax.0031s0135, Kalax.1307s0004, Kalax.0732s0012, Kalax.0648s0016, Kalax.0937s0009, Kalax.0042s0002, Kalax.1214s0004, Kalax.0313s0005, Kalax.0108s0080, Kalax.0047s0103, Kalax.0804s0017, Kalax.0736s0005, Kalax.0368s0038, Kalax.0102s0095, Kalax.0520s0009, Kalax.0289s0010, Kalax.0582s0002, Kalax.0181s0010, Kalax.1457s0007, Kalax.0611s0004, Kalax.0077s0017, Kalax.0653s0016, Kalax.0316s0022,
Kalax.0031s0060, Kalax.0516s0018, Kalax.0082s0078, Kalax.0006s0197, Kalax.0127s0069, Kalax.0399s0023, Kalax.0718s0014, Kalax.0353s0022, Kalax.0270s0006, Kalax.0943s0013, Kalax.0301s0016, Kalax.0056s0039, Kalax.0684s0008, Kalax.1499s0001, Kalax.0805s0001, Kalax.0328s0043, Kalax.0481s0029, Kalax.0021s0035, Kalax.0255s0023, Kalax.0054s0038, Kalax.0296s0003, Kalax.0717s0001, Kalax.0187s0028, Kalax.0289s0002, Kalax.0177s0078,
Kalax.0117s0101, Kalax.0144s0028, Kalax.0639s0008, Kalax.0007s0060, Kalax.0056s0141, Kalax.0023s0013, Kalax.0798s0013, Kalax.0203s0039, Kalax.1137s0004, Kalax.0267s0020, Kalax.0342s0031, Kalax.0145s0019, Kalax.0413s0023, Kalax.0333s0023, Kalax.0313s0001, Kalax.0153s0045, Kalax.0167s0003, Kalax.0406s0018, Kalax.0448s0021, Kalax.0179s0013, Kalax.0273s0019, Kalax.0916s0005, Kalax.0144s0069, Kalax.0917s0004, Kalax.0004s0226,
Kalax.0061s0019, Kalax.0007s0174, Kalax.0707s0008, Kalax.0903s0003, Kalax.0003s0179, Kalax.0408s0024, Kalax.0196s0024, Kalax.0025s0144, Kalax.0126s0007, Kalax.0073s0019, Kalax.0038s0056, Kalax.0764s0010, Kalax.0055s0089, Kalax.0157s0023, Kalax.0046s0074, Kalax.0305s0027, Kalax.2316s0001, Kalax.0192s0060, Kalax.0374s0021, Kalax.1064s0005, Kalax.0509s0027, Kalax.0610s0024, Kalax.0142s0015, Kalax.0510s0031, Kalax.0670s0016,
Kalax.0289s0054, Kalax.0606s0023, Kalax.0566s0010, Kalax.0006s0222, Kalax.1436s0003, Kalax.0455s0018, Kalax.0013s0264, Kalax.0575s0014, Kalax.0899s0006, Kalax.0032s0016, Kalax.0483s0014, Kalax.0042s0037, Kalax.0142s0024, Kalax.0018s0090, Kalax.0373s0033, Kalax.0320s0046, Kalax.0751s0012, Kalax.0672s0010, Kalax.0042s0095, Kalax.1276s0005, Kalax.0637s0008, Kalax.0313s0010, Kalax.1063s0014, Kalax.0303s0037, Kalax.0230s0004,
Kalax.0054s0016, Kalax.0117s0067, Kalax.0046s0112, Kalax.0210s0049, Kalax.0551s0002, Kalax.0993s0009, Kalax.0100s0096, Kalax.0026s0157, Kalax.0039s0097, Kalax.0002s0225, Kalax.0043s0082, Kalax.0738s0002, Kalax.0586s0030, Kalax.0308s0013, Kalax.0131s0050, Kalax.0001s0274, Kalax.0003s0079, Kalax.0671s0014, Kalax.1167s0001, Kalax.0271s0016, Kalax.0029s0030, Kalax.0553s0003, Kalax.0163s0040, Kalax.0002s0143, Kalax.0048s0070,
Kalax.0667s0007, Kalax.1118s0004, Kalax.0725s0016, Kalax.0065s0044, Kalax.0004s0088, Kalax.0596s0016, Kalax.0213s0056, Kalax.0041s0022, Kalax.0008s0082, Kalax.0009s0199, Kalax.1553s0002, Kalax.0497s0009, Kalax.0068s0111, Kalax.0739s0015, Kalax.0626s0011, Kalax.0584s0018, Kalax.0771s0010, Kalax.0230s0015, Kalax.0961s0007, Kalax.0151s0041, Kalax.0610s0030, Kalax.0576s0009, Kalax.0013s0051, Kalax.0271s0023, Kalax.0641s0002,
Kalax.0002s0187, Kalax.0138s0019, Kalax.0378s0015, Kalax.0060s0135, Kalax.1117s0010, Kalax.0912s0004, Kalax.0602s0012, Kalax.0088s0055, Kalax.0073s0090, Kalax.0693s0007, Kalax.0033s0137, Kalax.0174s0030, Kalax.0343s0007, Kalax.0690s0003, Kalax.0178s0041, Kalax.0536s0012, Kalax.0620s0001, Kalax.0497s0004, Kalax.1473s0002, Kalax.0245s0010, Kalax.0010s0230, Kalax.0011s0217, Kalax.0172s0034, Kalax.0348s0032, Kalax.0312s0016,
Kalax.0204s0060, Kalax.0272s0024, Kalax.0212s0005, Kalax.0491s0020, Kalax.0499s0015, Kalax.0063s0129, Kalax.0078s0019, Kalax.0334s0011, Kalax.0098s0006, Kalax.0012s0203, Kalax.0125s0013, Kalax.0766s0009, Kalax.0653s0026, Kalax.0883s0002, Kalax.0440s0024, Kalax.1237s0001, Kalax.0280s0011, Kalax.0014s0172, Kalax.0105s0035, Kalax.0392s0010, Kalax.0018s0172, Kalax.0216s0034, Kalax.0196s0008, Kalax.0541s0036, Kalax.0160s0027,
Kalax.0005s0053, Kalax.0071s0066, Kalax.0088s0097, Kalax.0104s0060, Kalax.0335s0001, Kalax.0019s0091, Kalax.0778s0014, Kalax.0330s0035, Kalax.0125s0054, Kalax.0169s0060, Kalax.0312s0032, Kalax.0569s0014, Kalax.0920s0007, Kalax.0936s0004, Kalax.0046s0068, Kalax.0520s0022, Kalax.0868s0017, Kalax.1182s0001, Kalax.1523s0003, Kalax.0502s0025, Kalax.0082s0087, Kalax.0348s0033, Kalax.0199s0020, Kalax.0041s0144, Kalax.0306s0030,
Kalax.0379s0034, Kalax.0785s0013, Kalax.0041s0072, Kalax.0791s0007, Kalax.0486s0007, Kalax.0129s0012, Kalax.0928s0021, Kalax.0576s0011, Kalax.1783s0003, Kalax.0408s0046, Kalax.0547s0008, Kalax.0011s0001, Kalax.1484s0001, Kalax.0097s0032, Kalax.0317s0017, Kalax.1025s0014, Kalax.0011s0095, Kalax.0071s0014, Kalax.0014s0133, Kalax.0579s0022, Kalax.0383s0020, Kalax.0176s0058, Kalax.0789s0011, Kalax.0573s0002, Kalax.0812s0014,
Kalax.0651s0008, Kalax.0388s0025, Kalax.1223s0006, Kalax.0008s0180, Kalax.0798s0003, Kalax.0007s0100, Kalax.1117s0003, Kalax.0023s0146, Kalax.0013s0004, Kalax.0294s0031, Kalax.0789s0003, Kalax.0033s0023, Kalax.0115s0085, Kalax.0320s0018, Kalax.0081s0010, Kalax.0060s0047, Kalax.0109s0093, Kalax.0436s0002, Kalax.0003s0210, Kalax.0956s0002, Kalax.0034s0139, Kalax.0030s0007, Kalax.0408s0033, Kalax.0186s0059, Kalax.0567s0031,
Kalax.0942s0001, Kalax.0013s0082, Kalax.0456s0011, Kalax.0518s0020, Kalax.0109s0010, Kalax.0051s0069, Kalax.0537s0017, Kalax.0065s0035, Kalax.0162s0044, Kalax.0011s0130, Kalax.0586s0004, Kalax.0205s0056, Kalax.0073s0004, Kalax.1130s0002, Kalax.0044s0071, Kalax.1170s0003, Kalax.0742s0014, Kalax.0044s0046, Kalax.0300s0041, Kalax.0196s0061, Kalax.0731s0024, Kalax.0055s0075, Kalax.0868s0016, Kalax.0475s0006, Kalax.0238s0059,
Kalax.0150s0012, Kalax.0145s0007, Kalax.0401s0005, Kalax.0078s0051, Kalax.0643s0003, Kalax.0691s0001, Kalax.0478s0013, Kalax.0051s0010, Kalax.0094s0010, Kalax.0672s0001, Kalax.0398s0034, Kalax.0022s0159, Kalax.0011s0204, Kalax.0015s0199, Kalax.0430s0018, Kalax.0025s0085, Kalax.0605s0007, Kalax.0556s0018, Kalax.0452s0004, Kalax.0153s0026, Kalax.0306s0004, Kalax.0227s0039, Kalax.0546s0017, Kalax.0099s0065, Kalax.0015s0174,
Kalax.0542s0013, Kalax.1551s0005, Kalax.0164s0095, Kalax.0181s0080, Kalax.0100s0092, Kalax.0491s0006, Kalax.0198s0038, Kalax.0302s0010, Kalax.0149s0046, Kalax.0137s0058, Kalax.0989s0014, Kalax.0152s0045, Kalax.0128s0023, Kalax.0043s0056, Kalax.1082s0010, Kalax.0011s0186, Kalax.1223s0004, Kalax.0233s0051, Kalax.0506s0013, Kalax.0006s0021, Kalax.0797s0005, Kalax.0274s0038, Kalax.0029s0095, Kalax.1024s0010, Kalax.0499s0019,
Kalax.0309s0040, Kalax.0145s0039, Kalax.0125s0021, Kalax.0694s0008, Kalax.0046s0066, Kalax.0775s0003, Kalax.0442s0021, Kalax.0812s0008, Kalax.0137s0012, Kalax.1696s0002, Kalax.0223s0017, Kalax.0670s0012, Kalax.0152s0039, Kalax.1010s0001, Kalax.0439s0032, Kalax.0045s0153, Kalax.0111s0018, Kalax.0006s0268, Kalax.0147s0055, Kalax.0082s0106, Kalax.0371s0016, Kalax.0311s0008, Kalax.0173s0042, Kalax.0171s0027, Kalax.1110s0002,
Kalax.0128s0076, Kalax.0020s0044, Kalax.0534s0012, Kalax.0157s0065, Kalax.0448s0007, Kalax.0304s0019, Kalax.1649s0001, Kalax.0494s0009, Kalax.0785s0031, Kalax.0620s0004, Kalax.0221s0021, Kalax.0430s0007, Kalax.0139s0061, Kalax.0067s0104, Kalax.0595s0004, Kalax.0319s0034, Kalax.0482s0012, Kalax.0136s0077, Kalax.0772s0007, Kalax.0065s0011, Kalax.0422s0020, Kalax.1132s0007, Kalax.1544s0003, Kalax.0297s0010, Kalax.0057s0047,
Kalax.0398s0012, Kalax.0012s0118, Kalax.0074s0048, Kalax.1526s0005, Kalax.0684s0013, Kalax.0026s0071, Kalax.0102s0099, Kalax.0958s0009, Kalax.0079s0073, Kalax.0215s0016, Kalax.1068s0001, Kalax.0062s0095, Kalax.0367s0007, Kalax.0231s0021, Kalax.0289s0040, Kalax.0010s0269, Kalax.1039s0002, Kalax.0606s0002, Kalax.1270s0001, Kalax.1035s0002, Kalax.1043s0004, Kalax.0398s0013, Kalax.0165s0024, Kalax.1025s0004, Kalax.0674s0016,
Kalax.0084s0075, Kalax.0091s0056, Kalax.0100s0060, Kalax.0400s0026, Kalax.0105s0005, Kalax.1176s0015, Kalax.0072s0003, Kalax.0117s0017, Kalax.0155s0009, Kalax.0546s0020, Kalax.0077s0088, Kalax.0040s0081, Kalax.0203s0038, Kalax.0773s0005, Kalax.0085s0069, Kalax.0187s0061, Kalax.0146s0043, Kalax.0014s0015, Kalax.0048s0112, Kalax.0856s0015, Kalax.1609s0002, Kalax.0350s0010, Kalax.0371s0034, Kalax.0931s0008, Kalax.0319s0055,
Kalax.0851s0009, Kalax.0446s0003, Kalax.0190s0022, Kalax.0119s0057, Kalax.0295s0029, Kalax.0811s0011, Kalax.0038s0025, Kalax.0061s0109, Kalax.0254s0014, Kalax.0114s0029, Kalax.0247s0049, Kalax.0898s0003, Kalax.0181s0037, Kalax.0609s0010, Kalax.1182s0012, Kalax.0134s0032, Kalax.0371s0054, Kalax.0223s0021, Kalax.0031s0091, Kalax.0688s0004, Kalax.0359s0020, Kalax.0025s0121, Kalax.1025s0002, Kalax.0152s0075, Kalax.0142s0059,
Kalax.0050s0001, Kalax.0009s0163, Kalax.0032s0110, Kalax.0135s0084, Kalax.0157s0055, Kalax.0364s0032, Kalax.0005s0102, Kalax.0283s0011, Kalax.0134s0052, Kalax.0130s0088, Kalax.0887s0006, Kalax.0001s0116, Kalax.0574s0003, Kalax.0156s0015, Kalax.0216s0003, Kalax.0064s0064, Kalax.0285s0051, Kalax.0469s0014, Kalax.0417s0031, Kalax.0147s0043, Kalax.0043s0066, Kalax.0128s0072, Kalax.0181s0075, Kalax.0031s0108, Kalax.0547s0014,
Kalax.0806s0006, Kalax.0874s0007, Kalax.0764s0014, Kalax.0131s0010, Kalax.0102s0078, Kalax.0722s0014, Kalax.0025s0093, Kalax.0247s0046, Kalax.0065s0085, Kalax.0491s0013, Kalax.0357s0026, Kalax.1081s0017, Kalax.0065s0018, Kalax.0196s0073, Kalax.1714s0001, Kalax.0477s0026, Kalax.0407s0029, Kalax.1524s0005, Kalax.0006s0250, Kalax.0043s0101, Kalax.0168s0051, Kalax.0673s0006, Kalax.0614s0029, Kalax.0004s0150, Kalax.1194s0012,
Kalax.1048s0006, Kalax.0004s0198, Kalax.0006s0018, Kalax.0061s0098, Kalax.0182s0044, Kalax.0162s0066, Kalax.1916s0002, Kalax.0136s0093, Kalax.0132s0011, Kalax.0444s0009, Kalax.0496s0032, Kalax.0746s0018, Kalax.0020s0138, Kalax.0330s0020, Kalax.0435s0023, Kalax.0382s0021, Kalax.0238s0076, Kalax.0030s0004, Kalax.1089s0006, Kalax.0144s0026, Kalax.0078s0078, Kalax.0036s0016, Kalax.0093s0041, Kalax.0789s0009, Kalax.1144s0005,
Kalax.0289s0016, Kalax.0018s0161, Kalax.0013s0199, Kalax.0591s0020, Kalax.0022s0025, Kalax.0024s0081, Kalax.0222s0041, Kalax.0107s0080, Kalax.0008s0015, Kalax.0123s0012, Kalax.0017s0038, Kalax.0442s0042, Kalax.0417s0023, Kalax.0424s0013, Kalax.0032s0153, Kalax.0434s0019, Kalax.0193s0045, Kalax.0004s0108, Kalax.0082s0059, Kalax.0228s0007, Kalax.0116s0019, Kalax.0235s0005, Kalax.0045s0095, Kalax.0644s0016, Kalax.0129s0002,
Kalax.0060s0102, Kalax.0090s0037, Kalax.0072s0052, Kalax.0335s0014, Kalax.0207s0029, Kalax.0690s0004, Kalax.0026s0050, Kalax.0044s0109, Kalax.0369s0043, Kalax.0092s0052, Kalax.0309s0032, Kalax.0022s0161, Kalax.1043s0013, Kalax.0088s0041, Kalax.0185s0008, Kalax.0619s0020, Kalax.0056s0089, Kalax.0019s0135, Kalax.0093s0070, Kalax.0468s0031, Kalax.0278s0046, Kalax.0213s0030, Kalax.0028s0202, Kalax.0047s0024, Kalax.0074s0007,
Kalax.0120s0013, Kalax.0001s0202, Kalax.0133s0032, Kalax.0008s0195, Kalax.0005s0216, Kalax.0064s0123, Kalax.0492s0014, Kalax.0541s0027, Kalax.0004s0164, Kalax.0923s0003, Kalax.0413s0001, Kalax.0385s0041, Kalax.0020s0110, Kalax.0080s0028, Kalax.0584s0007, Kalax.0189s0003, Kalax.0516s0023, Kalax.0028s0096, Kalax.1088s0008, Kalax.0033s0013, Kalax.0425s0003, Kalax.0173s0038, Kalax.0165s0033, Kalax.0234s0039, Kalax.0036s0162,
Kalax.0572s0014, Kalax.0131s0009, Kalax.0627s0013, Kalax.0349s0020, Kalax.0298s0052, Kalax.0492s0040, Kalax.0416s0005, Kalax.0870s0011, Kalax.0046s0071, Kalax.0038s0123, Kalax.1637s0002, Kalax.0487s0020, Kalax.1688s0001, Kalax.0041s0036, Kalax.0055s0009, Kalax.0028s0027, Kalax.0032s0116, Kalax.0015s0080, Kalax.1312s0003, Kalax.0739s0012, Kalax.0186s0052, Kalax.0142s0001, Kalax.0685s0016, Kalax.0216s0031, Kalax.0013s0203,
Kalax.0087s0016, Kalax.1011s0013, Kalax.0543s0021, Kalax.0129s0039, Kalax.0196s0075, Kalax.0217s0044, Kalax.0014s0034, Kalax.0619s0023, Kalax.0288s0034, Kalax.0399s0026, Kalax.0625s0010, Kalax.0108s0011, Kalax.0320s0010, Kalax.0398s0020, Kalax.0151s0042, Kalax.0137s0039, Kalax.0047s0054, Kalax.0025s0018, Kalax.0380s0014, Kalax.0054s0067, Kalax.0917s0015, Kalax.0047s0092, Kalax.0044s0123, Kalax.0020s0015, Kalax.1250s0002,
Kalax.0229s0057, Kalax.0323s0022, Kalax.0044s0133, Kalax.1085s0001, Kalax.0143s0036, Kalax.0038s0061, Kalax.0010s0158, Kalax.0227s0005, Kalax.0095s0031, Kalax.0146s0031, Kalax.0132s0087, Kalax.0318s0012, Kalax.0081s0070, Kalax.0437s0009, Kalax.0736s0009, Kalax.0594s0004, Kalax.0401s0022, Kalax.0182s0027, Kalax.0577s0011, Kalax.0275s0038, Kalax.0171s0050, Kalax.0363s0038, Kalax.0703s0004, Kalax.0962s0008, Kalax.0377s0033,
Kalax.0006s0285, Kalax.0530s0012, Kalax.0012s0194, Kalax.0135s0010, Kalax.0940s0004, Kalax.0144s0054, Kalax.0002s0190, Kalax.0133s0059, Kalax.0287s0033, Kalax.0849s0007, Kalax.0003s0056, Kalax.0095s0080, Kalax.0059s0017, Kalax.0022s0033, Kalax.0878s0003, Kalax.0612s0011, Kalax.0014s0048, Kalax.0749s0017, Kalax.0152s0042, Kalax.0048s0014, Kalax.0495s0020, Kalax.0005s0150, Kalax.1713s0001, Kalax.0023s0138, Kalax.0610s0009,
Kalax.0033s0018, Kalax.0642s0001, Kalax.0408s0027, Kalax.0073s0089, Kalax.0031s0041, Kalax.0136s0061, Kalax.0306s0008, Kalax.0783s0012, Kalax.0108s0012, Kalax.0093s0004, Kalax.0044s0074, Kalax.0229s0014, Kalax.0541s0014, Kalax.0112s0068, Kalax.0420s0014, Kalax.0233s0006, Kalax.0023s0037, Kalax.0500s0021, Kalax.0858s0019, Kalax.0017s0059, Kalax.0327s0014, Kalax.0008s0167, Kalax.0432s0030, Kalax.0585s0024, Kalax.0892s0014,
Kalax.0177s0026, Kalax.0030s0074, Kalax.0015s0211, Kalax.0007s0221, Kalax.0898s0009, Kalax.0081s0036, Kalax.0980s0006, Kalax.1587s0003, Kalax.0054s0018, Kalax.0829s0006, Kalax.0156s0020, Kalax.0045s0144, Kalax.0881s0002, Kalax.0177s0073, Kalax.0526s0011, Kalax.0022s0108, Kalax.0918s0007, Kalax.1290s0005, Kalax.0003s0036, Kalax.0190s0013, Kalax.0456s0024, Kalax.1719s0001, Kalax.0017s0215, Kalax.0052s0106, Kalax.0866s0008,
Kalax.0681s0006, Kalax.1009s0007, Kalax.0386s0018, Kalax.0108s0037, Kalax.0929s0001, Kalax.0415s0005, Kalax.0050s0031, Kalax.0010s0093, Kalax.0123s0041, Kalax.1160s0001, Kalax.0128s0015, Kalax.0398s0021, Kalax.0033s0038, Kalax.0006s0071, Kalax.0013s0246, Kalax.1180s0006, Kalax.0222s0043, Kalax.0016s0251, Kalax.0162s0026, Kalax.1025s0001, Kalax.0016s0244, Kalax.0008s0033, Kalax.0065s0030, Kalax.0055s0043, Kalax.0018s0020,
Kalax.0019s0102, Kalax.0103s0040, Kalax.0120s0004, Kalax.0001s0184, Kalax.0458s0031, Kalax.0019s0082, Kalax.0063s0076, Kalax.0045s0033, Kalax.0843s0010, Kalax.0090s0041, Kalax.0888s0007, Kalax.1088s0006, Kalax.0711s0024, Kalax.0069s0082, Kalax.0101s0026, Kalax.0043s0027, Kalax.0293s0037, Kalax.0669s0014, Kalax.0005s0083, Kalax.0223s0039, Kalax.0137s0001, Kalax.0248s0064, Kalax.0136s0078, Kalax.0032s0119, Kalax.0009s0191,
Kalax.0716s0006, Kalax.0631s0011, Kalax.1536s0002, Kalax.0084s0057, Kalax.0352s0018, Kalax.0184s0032, Kalax.0138s0024, Kalax.0088s0067, Kalax.0809s0013, Kalax.0090s0029, Kalax.0019s0084, Kalax.0029s0125, Kalax.0021s0016, Kalax.0045s0017, Kalax.0180s0006, Kalax.0440s0018, Kalax.0746s0011, Kalax.1100s0001, Kalax.0082s0029, Kalax.0084s0068, Kalax.0031s0143, Kalax.0407s0032, Kalax.0304s0009, Kalax.0107s0003, Kalax.0016s0083,
Kalax.0297s0021, Kalax.0189s0027, Kalax.0030s0092, Kalax.0310s0022, Kalax.0947s0010, Kalax.0038s0039, Kalax.0034s0025, Kalax.0008s0111, Kalax.0450s0008, Kalax.0494s0005, Kalax.1017s0006, Kalax.0543s0010, Kalax.0084s0045, Kalax.0016s0140, Kalax.0048s0077, Kalax.0083s0013, Kalax.0030s0008, Kalax.0340s0031, Kalax.0057s0148, Kalax.0079s0031, Kalax.0258s0088, Kalax.0185s0019, Kalax.0005s0176, Kalax.0207s0003, Kalax.0856s0021,
Kalax.0370s0006, Kalax.0373s0025, Kalax.0566s0018, Kalax.0018s0143, Kalax.0385s0026, Kalax.0114s0021, Kalax.0002s0002, Kalax.0005s0075, Kalax.0873s0011, Kalax.0530s0026, Kalax.0328s0012, Kalax.0069s0039, Kalax.0410s0014, Kalax.0051s0080, Kalax.0163s0046, Kalax.1414s0004, Kalax.0020s0057, Kalax.0454s0021, Kalax.0215s0059, Kalax.0791s0016, Kalax.0474s0028, Kalax.0027s0069, Kalax.0221s0036, Kalax.0038s0154, Kalax.1552s0001,
Kalax.0183s0030, Kalax.0775s0001, Kalax.0001s0165, Kalax.0085s0065, Kalax.0282s0035, Kalax.0013s0011, Kalax.0009s0278, Kalax.0325s0024, Kalax.0012s0002, Kalax.0136s0046, Kalax.0179s0001, Kalax.0631s0020, Kalax.0439s0026, Kalax.0022s0047, Kalax.0207s0007, Kalax.0002s0088, Kalax.0511s0007, Kalax.0051s0082, Kalax.0105s0081, Kalax.0010s0254, Kalax.0301s0005, Kalax.0097s0065, Kalax.0028s0175, Kalax.0029s0046, Kalax.0097s0099,
Kalax.0188s0031, Kalax.0775s0018, Kalax.0366s0007, Kalax.0287s0001, Kalax.0015s0208, Kalax.0198s0044, Kalax.0086s0025, Kalax.0121s0025, Kalax.0004s0112, Kalax.0548s0002, Kalax.0012s0059, Kalax.1083s0006, Kalax.0021s0017, Kalax.0051s0087, Kalax.0698s0015, Kalax.0027s0021, Kalax.0893s0004, Kalax.0003s0032, Kalax.0388s0045, Kalax.0230s0046, Kalax.0178s0035, Kalax.0013s0214, Kalax.0088s0051, Kalax.0512s0026, Kalax.0363s0019,
Kalax.0439s0053, Kalax.0029s0149, Kalax.0420s0041, Kalax.0027s0154, Kalax.0212s0017, Kalax.0135s0018, Kalax.0640s0003, Kalax.0193s0068, Kalax.0370s0030, Kalax.0672s0002, Kalax.0010s0125, Kalax.0091s0115, Kalax.0714s0010, Kalax.0445s0009, Kalax.0303s0012, Kalax.0315s0013, Kalax.0122s0005, Kalax.0075s0032, Kalax.1129s0012, Kalax.0182s0051, Kalax.0206s0012, Kalax.0024s0057, Kalax.0617s0011, Kalax.0202s0017, Kalax.0302s0023,
Kalax.0581s0018, Kalax.0026s0030, Kalax.0451s0065, Kalax.0011s0200, Kalax.0463s0016, Kalax.0160s0006, Kalax.0398s0033, Kalax.0807s0002, Kalax.0357s0008, Kalax.0012s0144, Kalax.0220s0019, Kalax.0115s0089, Kalax.0001s0074, Kalax.0930s0003, Kalax.0004s0303, Kalax.0802s0014, Kalax.0907s0012, Kalax.0283s0009, Kalax.1269s0001, Kalax.0006s0262, Kalax.0496s0014, Kalax.0170s0037, Kalax.0093s0042, Kalax.0004s0271, Kalax.0059s0031,
Kalax.0181s0015, Kalax.0268s0008, Kalax.0251s0030, Kalax.0236s0013, Kalax.1011s0004, Kalax.0562s0016, Kalax.0443s0003, Kalax.0670s0024, Kalax.0009s0122, Kalax.1098s0001, Kalax.0104s0105, Kalax.0057s0019, Kalax.0711s0022, Kalax.0905s0024, Kalax.0179s0051, Kalax.0099s0026, Kalax.1496s0006, Kalax.0142s0036, Kalax.1093s0008, Kalax.1436s0004, Kalax.0111s0005, Kalax.0133s0041, Kalax.0110s0079, Kalax.0944s0010, Kalax.1251s0003,
Kalax.0903s0011, Kalax.0417s0030, Kalax.0003s0208, Kalax.0504s0004, Kalax.0275s0023, Kalax.0002s0058, Kalax.0662s0014, Kalax.0545s0024, Kalax.1288s0006, Kalax.0310s0012, Kalax.0197s0001, Kalax.0014s0041, Kalax.0501s0016, Kalax.0006s0078, Kalax.0096s0040, Kalax.0286s0006, Kalax.1194s0007, Kalax.0436s0007, Kalax.0759s0007, Kalax.0451s0046, Kalax.0069s0079, Kalax.0100s0048, Kalax.0091s0045, Kalax.0088s0033, Kalax.0012s0079,
Kalax.0536s0028, Kalax.0302s0024, Kalax.0626s0018, Kalax.0022s0182, Kalax.0031s0045, Kalax.1251s0007, Kalax.0524s0004, Kalax.0016s0098, Kalax.0235s0023, Kalax.0154s0055, Kalax.0087s0071, Kalax.1057s0003, Kalax.0108s0038, Kalax.0323s0021, Kalax.0021s0094, Kalax.0780s0004, Kalax.0211s0053, Kalax.0153s0044, Kalax.0046s0079, Kalax.0857s0008, Kalax.0090s0004, Kalax.1281s0001, Kalax.1034s0001, Kalax.0002s0198, Kalax.0047s0004,
Kalax.0603s0027, Kalax.0352s0040, Kalax.0514s0030, Kalax.0208s0004, Kalax.0624s0010, Kalax.0167s0029, Kalax.0183s0048, Kalax.0455s0006, Kalax.0201s0049, Kalax.0171s0008, Kalax.0015s0191, Kalax.0230s0006, Kalax.0020s0175, Kalax.0476s0031, Kalax.0005s0313, Kalax.0524s0010, Kalax.0189s0032, Kalax.0241s0028, Kalax.0007s0022, Kalax.0084s0087, Kalax.1718s0003, Kalax.0055s0120, Kalax.0001s0105, Kalax.1222s0004, Kalax.1233s0002,
Kalax.0017s0210, Kalax.0130s0015, Kalax.0043s0013, Kalax.0402s0006, Kalax.0483s0008, Kalax.0012s0132, Kalax.0202s0021, Kalax.0067s0105, Kalax.1073s0001, Kalax.0391s0009, Kalax.0229s0075, Kalax.0389s0014, Kalax.0387s0041, Kalax.1476s0001, Kalax.0065s0042, Kalax.0279s0043, Kalax.0860s0010, Kalax.0002s0184, Kalax.0109s0039, Kalax.1050s0001, Kalax.0380s0001, Kalax.0461s0029, Kalax.0569s0015, Kalax.0177s0038, Kalax.0782s0005,
Kalax.0560s0023, Kalax.0422s0016, Kalax.0048s0132, Kalax.0071s0058, Kalax.1216s0005, Kalax.0968s0001, Kalax.0747s0022, Kalax.0408s0023, Kalax.0139s0016, Kalax.0195s0027, Kalax.0072s0028, Kalax.0226s0004, Kalax.0809s0004, Kalax.0202s0034, Kalax.0007s0117, Kalax.0276s0010, Kalax.0002s0247, Kalax.0570s0008, Kalax.0120s0014, Kalax.0036s0135, Kalax.0250s0028, Kalax.0250s0047, Kalax.0095s0047, Kalax.0046s0097, Kalax.0489s0003,
Kalax.1256s0001, Kalax.0532s0010, Kalax.0268s0030, Kalax.1176s0001, Kalax.0215s0061, Kalax.1040s0010, Kalax.0041s0113, Kalax.0084s0091, Kalax.0514s0033, Kalax.0086s0073, Kalax.0387s0006, Kalax.0533s0013, Kalax.0115s0031, Kalax.0282s0026, Kalax.0140s0057, Kalax.0647s0011, Kalax.0593s0004, Kalax.0255s0010, Kalax.0142s0064, Kalax.0022s0178, Kalax.1434s0009, Kalax.0025s0052, Kalax.0479s0008, Kalax.0337s0031, Kalax.0938s0011,
Kalax.0489s0023, Kalax.0153s0037, Kalax.0004s0155, Kalax.0990s0009, Kalax.0352s0049, Kalax.0428s0026, Kalax.0858s0015, Kalax.0033s0045, Kalax.0068s0105, Kalax.1030s0012, Kalax.0005s0210, Kalax.0036s0008, Kalax.0322s0041, Kalax.0545s0008, Kalax.0087s0011, Kalax.1007s0006, Kalax.0017s0152, Kalax.0095s0002, Kalax.1075s0002, Kalax.0142s0030, Kalax.0003s0004, Kalax.0746s0019, Kalax.0047s0081, Kalax.0034s0068, Kalax.0279s0028,
Kalax.0404s0016, Kalax.0928s0001, Kalax.0839s0016, Kalax.0036s0038, Kalax.0093s0025, Kalax.0400s0007, Kalax.0241s0002, Kalax.0097s0046, Kalax.0014s0129, Kalax.0464s0008, Kalax.0309s0033, Kalax.0079s0004, Kalax.0139s0025, Kalax.0048s0015, Kalax.0068s0062, Kalax.0854s0013, Kalax.0718s0012, Kalax.1718s0002, Kalax.0014s0112, Kalax.0249s0007, Kalax.0897s0010, Kalax.0452s0030, Kalax.0588s0028, Kalax.0076s0046, Kalax.0629s0010,
Kalax.0202s0053, Kalax.0598s0003, Kalax.0005s0233, Kalax.0055s0026, Kalax.0355s0023, Kalax.0193s0054, Kalax.0297s0031, Kalax.1071s0001, Kalax.0023s0135, Kalax.1109s0009, Kalax.0509s0026, Kalax.0204s0061, Kalax.0541s0009, Kalax.0100s0032, Kalax.0653s0015, Kalax.0010s0196, Kalax.0019s0113, Kalax.0402s0041, Kalax.0497s0013, Kalax.0089s0103, Kalax.0017s0226, Kalax.0413s0034, Kalax.0014s0075, Kalax.0015s0047, Kalax.0043s0129,
Kalax.0197s0048, Kalax.0018s0131, Kalax.0955s0008, Kalax.1491s0003, Kalax.0006s0199, Kalax.0412s0017, Kalax.0190s0008, Kalax.0176s0050, Kalax.0529s0019, Kalax.0186s0023, Kalax.0096s0086, Kalax.1391s0007, Kalax.0046s0073, Kalax.0082s0013, Kalax.0709s0010, Kalax.0019s0003, Kalax.0620s0003, Kalax.0749s0005, Kalax.0046s0017, Kalax.0055s0103, Kalax.0017s0013, Kalax.0006s0063, Kalax.0241s0036, Kalax.0441s0023, Kalax.0192s0003
